One subsystem of EMBL GEMs Nocardia cummidelens NBRC 100378, a genome-scale metabolic model of Nocardia cummidelens NBRC 100378: 3 reactions and 10 genes.
The model file names no subsystems; reactions are grouped by the subsystem or pathway that their identifiers have in BiGG, VMH, KEGG or MetaCyc, so a group may be only a fragment of its pathway.

1. Acyl-CoA dehydrogenase (butanoyl-CoA), EC 1.3.99.2
   Crotonoyl-CoA + H+ + NADH → Butanoyl-CoA + NAD+  (cytosol)
   Genes: WP_056809617.1 or OHS03_RS33545 or WP_062982498.1 or OHS03_RS24770 or WP_084465403.1

2. Acyl-CoA dehydrogenase (hexanoyl-CoA), EC 1.3.1.44
   H+ + Trans-Hex-2-enoyl-CoA + NADH → Hexanoyl-CoA (n-C6:0CoA) + NAD+  (cytosol)
   Genes: WP_056809617.1 or OHS03_RS33545 or WP_062982498.1

3. Fatty acid  CoA ligase  tetradecanoate
   ATP + CoA + Tetradecanoate (n-C14:0) → AMP + Diphosphate + Tetradecanoyl-CoA (n-C14:0CoA)  (cytosol)
   Genes: WP_063003936.1 or WP_063004170.1 or WP_063004282.1 or WP_063004389.1 or WP_063004398.1

Subsystem: Fatty Acid Degradation